Nutrient uptake > metal homeostasis > copper
Lotus japonicus, MapMan bin assignment (PLAZA 5.0)

Identifier: 25.4.3
Parent bin: Nutrient uptake > metal homeostasis
Child terms with annotated genes: Nutrient uptake > metal homeostasis > copper > regulation (8); Nutrient uptake > metal homeostasis > copper > uptake transport (8)

Nutrient uptake > metal homeostasis > copper > regulation (8):
Lj1g0024560, Lj3g0027074, Lj6g0005792, Lj1g0017441, Lj3g0001422, Lj1g0014872, LjContig00310g0027848, Lj1g0019186

Nutrient uptake > metal homeostasis > copper > uptake transport (8):
Lj1g0006381, Lj1g0025264, Lj1g0025356, Lj3g0014463, Lj5g0008172, Lj5g0008191, Lj5g0010758, LjContig00047_ERROPOS266959g0007637
